Organism: Metarhizium album ARSEF 1941. Proteins placed by automatic annotation (unreviewed entries).

Sub-pathway: S-adenosyl-L-methionine from L-methionine
Step 1 of 1: methionine adenosyltransferase (EC 2.5.1.6). Genes: MAM_02036 (A0A0B2X2X7)
  L-methionine + ATP + H2O = S-adenosyl-L-methionine + phosphate + diphosphate [RHEA:21080]

Not placed at a step:
Other members. Genes: MAM_00476 (A0A0B2X7I8)

Pathway: S-adenosyl-L-methionine biosynthesis (amino-acid biosynthesis) in Metarhizium album ARSEF 1941.
